Pathway: alpha-Linolenic acid metabolism - Mycolicibacterium fallax
KEGG pathway mfx00592
Organism: Mycolicibacterium fallax (Prokaryotes > Bacteria > Actinomycetota > Mycolicibacterium)
Genes are placed on KEGG's reference pathway by orthology. The organism may not use every step.
Class: Metabolism > Lipid metabolism

## Reactions
* OPC8-CoA => trans-2-Enoyl-OPC8-CoA. OPC8-CoA + FAD <=> trans-2-Enoyl-OPC8-CoA + FADH2 (R07888, EC 1.3.3.6). Catalysed by acyl-CoA oxidase: MFAL_14220.
* 3-Oxo-OPC8-CoA => OPC6-CoA. OPC6-CoA + Acetyl-CoA <=> CoA + 3-Oxo-OPC8-CoA (R07891, EC 2.3.1.16). Catalysed by acetyl-CoA acyltransferase: MFAL_00870, MFAL_26620, fadA6 (MFAL_32850), MFAL_32990.
* OPC6-CoA => trans-2-Enoyl-OPC6-CoA. OPC6-CoA + FAD <=> trans-2-Enoyl-OPC6-CoA + FADH2 (R07892, EC 1.3.3.6). Catalysed by acyl-CoA oxidase: MFAL_14220.
* 3-Oxo-OPC6-CoA => OPC4-CoA. OPC4-CoA + Acetyl-CoA <=> CoA + 3-Oxo-OPC6-CoA (R07895, EC 2.3.1.16). Catalysed by acetyl-CoA acyltransferase: MFAL_00870, MFAL_26620, fadA6, MFAL_32990.
* OPC4-CoA => trans-2-Enoyl-OPC4-CoA. OPC4-CoA + FAD <=> trans-2-Enoyl-OPC4-CoA + FADH2 (R07896, EC 1.3.3.6). Catalysed by acyl-CoA oxidase: MFAL_14220.
* 3-Oxo-OPC4-CoA => (+)-7-Isojasmonic acid CoA. (+)-7-Isojasmonic acid CoA + Acetyl-CoA <=> CoA + 3-Oxo-OPC4-CoA (R07899, EC 2.3.1.16). Catalysed by acetyl-CoA acyltransferase: MFAL_00870, MFAL_26620, fadA6, MFAL_32990.
